Organism: Roseinatronobacter thiooxidans. Proteins placed by automatic annotation (unreviewed entries).

Other members. Genes: LY56_01474 (A0A2W7QCH7)

Pathway: osmoregulated periplasmic glucan (OPG) biosynthesis (glycan metabolism) in Roseinatronobacter thiooxidans.
